Pathway: Glycerolipid metabolism - Muribaculum gordoncarteri
KEGG pathway mgod00561
Organism: Muribaculum gordoncarteri (Prokaryotes > Bacteria > Bacteroidota > Muribaculum)
Projected from a reference pathway through KEGG orthologs, so not all of it need apply to this organism.
Class: Metabolism > Lipid metabolism

Reactions:
1-Acyl-sn-glycerol 3-phosphate => Phosphatidate. Phosphatidate + CoA <=> 1-Acyl-sn-glycerol 3-phosphate + Acyl-CoA (R02241, EC 2.3.1.51). Catalysed by 1-acyl-sn-glycerol-3-phosphate acyltransferase: E7746_03720.
Glycerol => sn-Glycerol 3-phosphate. ATP + Glycerol <=> ADP + sn-Glycerol 3-phosphate (R00847, EC 2.7.1.30). Catalysed by glycerol kinase: glpK (E7746_09595).
Digalactosyl-diacylglycerol => 1,2-Diacyl-3-beta-D-galactosyl-sn-glycerol. Digalactosyl-diacylglycerol + H2O <=> 1,2-Diacyl-3-beta-D-galactosyl-sn-glycerol + D-Galactose (R04470, EC 3.2.1.22). Catalysed by alpha-galactosidase: E7746_12445.
D-Glycerate => 2-Phospho-D-glycerate. D-Glycerate + ATP <=> 2-Phospho-D-glycerate + ADP (R08572, EC 2.7.1.165). Catalysed by glycerate 2-kinase: E7746_01320.
